L-threonine biosynthesis in Rothia amarae

Class: Amino-acid biosynthesis. Proteins placed by automatic annotation (unreviewed entries).

Sub-pathway: L-threonine from L-aspartate
Step 1 of 5: aspartate kinase (EC 2.7.2.4). Genes: IDM48_09870 (A0A7H2BJ06)
  L-aspartate + ATP = 4-phospho-L-aspartate + ADP [RHEA:23776]
Step 2 of 5: aspartate-semialdehyde dehydrogenase (EC 1.2.1.11). Genes: asd (IDM48_02850, A0A7H2BL28)
  L-aspartate 4-semialdehyde + phosphate + NADP(+) = 4-phospho-L-aspartate + NADPH + H(+) [RHEA:24284]
Step 3 of 5: homoserine dehydrogenase (EC 1.1.1.3). Genes: IDM48_04715 (A0A7H2BM10)
  L-homoserine + NAD(+) = L-aspartate 4-semialdehyde + NADH + H(+) [RHEA:15757]
  L-homoserine + NADP(+) = L-aspartate 4-semialdehyde + NADPH + H(+) [RHEA:15761]
Step 4 of 5: homoserine kinase (EC 2.7.1.39). Genes: thrB (IDM48_04720, A0A7H2BM11)
  L-homoserine + ATP = O-phospho-L-homoserine + ADP + H(+) [RHEA:13985]
Step 5 of 5: threonine synthase (EC 4.2.3.1). Genes: IDM48_05015 (A0A7H2BM59)
  O-phospho-L-homoserine + H2O = L-threonine + phosphate [RHEA:10840]
